One subsystem of Path2Models BMID000000140726, a genome-scale metabolic model of Thalassiosira pseudonana CCMP1335: 1 reaction and 1 gene.
The model assigns no subsystems; reactions are grouped by the KEGG pathway of their KEGG reaction, so a group may be only a fragment of its pathway. Arrows are two-way because the pipeline did not curate directions.

reaction | equation | compartment | EC | gene rule | PMID
3-hydroxy-5-methylhex-4-enoyl-CoA:NAD+ oxidoreductase | H(+) + NADH(2-) + 5-methyl-3-oxo-4-hexenoyl-CoA <=> 3-hydroxy-5-methylhex-4-enoyl-CoA + NAD(+) | intracellular | 1.1.1.35 | THAPSDRAFT_11182 | -

Subsystem: Geraniol degradation